L-methionine biosynthesis via de novo pathway in Neolewinella marina

Class: Amino-acid biosynthesis. Proteins placed by automatic annotation (unreviewed entries).

Sub-pathway: L-homoserine from L-aspartate
Step 1 of 3: aspartate kinase (EC 2.7.2.4). Genes: CGL56_09285 (A0A2G0CF96)
  L-aspartate + ATP = 4-phospho-L-aspartate + ADP [RHEA:23776]
Step 1 of 3: aspartate kinase (EC 2.7.2.4); homoserine dehydrogenase (EC 1.1.1.3). Genes: CGL56_16970 (A0A2G0CBD1)
  L-aspartate + ATP = 4-phospho-L-aspartate + ADP [RHEA:23776]
  L-homoserine + NAD(+) = L-aspartate 4-semialdehyde + NADH + H(+) [RHEA:15757]
  L-homoserine + NADP(+) = L-aspartate 4-semialdehyde + NADPH + H(+) [RHEA:15761]
Step 2 of 3: aspartate-semialdehyde dehydrogenase (EC 1.2.1.11). Genes: asd (CGL56_02750, A0A2G0CJ30)
  L-aspartate 4-semialdehyde + phosphate + NADP(+) = 4-phospho-L-aspartate + NADPH + H(+) [RHEA:24284]

Sub-pathway: L-methionine from L-homocysteine (MetH route)
Step 1 of 1: methionine synthase (EC 2.1.1.13). Genes: CGL56_06945 (A0A2G0CGV3)
  (6S)-5-methyl-5,6,7,8-tetrahydrofolate + L-homocysteine = (6S)-5,6,7,8-tetrahydrofolate + L-methionine [RHEA:11172]

Sub-pathway: O-acetyl-L-homoserine from L-homoserine
Step 1 of 1: homoserine O-acetyltransferase (EC 2.3.1.31). Genes: metX (CGL56_16780, A0A2G0CBA0)
  L-homoserine + acetyl-CoA = O-acetyl-L-homoserine + CoA [RHEA:13701]
